Organism: Allacma fusca. Proteins placed by automatic annotation (unreviewed entries).

Sub-pathway: 5-amino-1-(5-phospho-D-ribosyl)imidazole from N(2)-formyl-N(1)-(5-phospho-D-ribosyl)glycinamide
Step 2 of 2: phosphoribosylformylglycinamidine cyclo-ligase (EC 6.3.3.1); phosphoribosylamine--glycine ligase (EC 6.3.4.13); phosphoribosylglycinamide formyltransferase 1 (EC 2.1.2.2). Genes: AFUS01_LOCUS9030 (A0A8J2JLT9), AFUS01_LOCUS45071 (A0A8J2PLT5)
  2-formamido-N(1)-(5-O-phospho-beta-D-ribosyl)acetamidine + ATP = 5-amino-1-(5-phospho-beta-D-ribosyl)imidazole + ADP + phosphate + H(+) [RHEA:23032]
  5-phospho-beta-D-ribosylamine + glycine + ATP = N(1)-(5-phospho-beta-D-ribosyl)glycinamide + ADP + phosphate + H(+) [RHEA:17453]
  N(1)-(5-phospho-beta-D-ribosyl)glycinamide + (6R)-10-formyltetrahydrofolate = N(2)-formyl-N(1)-(5-phospho-beta-D-ribosyl)glycinamide + (6S)-5,6,7,8-tetrahydrofolate + H(+) [RHEA:15053]

Not placed at a step:
Other members. Genes: AFUS01_LOCUS35636 (A0A8J2L4R0)

Pathway: IMP biosynthesis via de novo pathway (purine metabolism) in Allacma fusca.
